A KEGG organism pathway
Organism: Cervus canadensis (wapiti) (Eukaryotes > Animals > Mammals > Artiodactyla)
The steps and any description are KEGG's general ones. This genome's genes are matched to them by orthology.

Interactions and regulation (reference wiring, genes placed by orthology):
  Key: -> activation, -| inhibition, => induced expression, =| repressed expression, --- binding, -+- dissociation, ..> indirect effect, -/- lost interaction, ... state change.
  AGT -> AGTR1
  AGTR1 -> GNAQ/GNA11
  GNAQ/GNA11 -> PLCB3 group (PLCB3, PLCB2, PLCB1, PLCB4)
  PLCB3 group -> D-myo-Inositol 1,4,5-trisphosphate; Diacylglycerol
  PLCB3 group -| KCNK3/KCNK9 (indirect effect)
  D-myo-Inositol 1,4,5-trisphosphate -> ITPR1/ITPR2/ITPR3
  Diacylglycerol -> PRKCA group (PRKCA, PRKCB, PRKCG, PRKCE)
  PRKCA group ..> PRKD1/PRKD2/PRKD3 (phosphorylation)
  PRKD1/PRKD2/PRKD3 -> the complex of ATF1 + CREB1 group (CREB1, ATF2, ATF4, CREB3L4, CREB3L2, CREB3L3, CREB3L1, CREB3, CREB5, ATF6B, 122444829 [ATF4]) (phosphorylation)
  Calcium cation -> CALM3 group (CALM3, CALM2, CALML4, CALM1, CALML6, 122420753 [CALM], 122445547 [CALM], 122448285 [CALM], 122448900 [CALM], 122453208 [CALM])
  CALM3 group -> CAMK1 group (CAMK1, CAMK1D, CAMK1G, CAMK2D, CAMK2B, CAMK2A, CAMK2G, CAMK4)
  CAMK1 group -> the complex of ATF1 + CREB1 group (phosphorylation)
  NR4A2 => STAR
  NR4A1 => STAR
  CREB1 group => STAR
  POMC/122422170 [POMC] is linked to MC2R (relation type not given)
  MC2R -> 122448612 [GNAS]/122448614 [GNAS]/122454307 [GNAS]
  122448612 [GNAS]/122448614 [GNAS]/122454307 [GNAS] -> ADCY1 group (ADCY1, ADCY2, ADCY3, ADCY4, ADCY5, ADCY6, ADCY7, ADCY8, ADCY9)
  ADCY1 group -> 3',5'-Cyclic AMP
  3',5'-Cyclic AMP -> PRKACB/PRKACA
  PRKACB/PRKACA -> the complex of ATF1 + CREB1 group (phosphorylation)
  NPPA -> NPR1
  NPR1 -> 3',5'-Cyclic GMP
  3',5'-Cyclic GMP -> PDE2A

Genes:
  122435367: 3 beta-hydroxysteroid dehydrogenase/Delta 5-->4-isomerase isoform X1 [K00070; EC 1.1.1.145, 5.3.3.1]
  122455135: cholesterol side-chain cleavage enzyme [K00498; EC 1.14.15.6]
  122429310: steroid 21-hydroxylase isoform X1 [K00513; EC 1.14.14.16]
  ATP1A3 (122420162): sodium\/potassium-transporting ATPase subunit alpha-3 isoform X1 [K01539; EC 7.2.2.13]
  ATP1A4 (122430948): sodium\/potassium-transporting ATPase subunit alpha-4 [K01539; EC 7.2.2.13]
  122430955: sodium\/potassium-transporting ATPase subunit alpha-2 [K01539; EC 7.2.2.13]
  ATP1A1 (122435720): sodium\/potassium-transporting ATPase subunit alpha-1 isoform X1 [K01539; EC 7.2.2.13]
  ATP1B4 (122434997): protein ATP1B4 isoform X1 [K01540]
  ATP1B3 (122445250): sodium/potassium-transporting ATPase subunit beta-3 [K01540]
  ATP1B2 (122445832): sodium/potassium-transporting ATPase subunit beta-2 [K01540]
  122450343: sodium/potassium-transporting ATPase subunit beta-3-like [K01540]
  ATP1B1 (122452596): sodium/potassium-transporting ATPase subunit beta-1 [K01540]
  122420753: calmodulin-1-like [K02183]
  CALM3 (122420755): calmodulin-3 [K02183]
  CALM2 (122441648): calmodulin-2 [K02183]
  CALML4 (122443081): calmodulin-like protein 4 isoform X1 [K02183]
  CALM1 (122443955): calmodulin-1 isoform X1 [K02183]
  122445547: calmodulin-1 [K02183]
  122448285: calmodulin-like [K02183]
  122448900: calmodulin-2/4-like [K02183]
  CALML6 (122451732): LOW QUALITY PROTEIN: calmodulin-like protein 6 [K02183]
  122453208: calmodulin-1-like [K02183]
  PRKCA (122424748): protein kinase C alpha type isoform X1 [K02677; EC 2.7.11.13]
  AGTR1 (122445077): type-1 angiotensin II receptor [K04166]
  MC2R (122425747): adrenocorticotropic hormone receptor [K04200]
  PRKACB (122436774): cAMP-dependent protein kinase catalytic subunit beta isoform X1 [K04345; EC 2.7.11.11]
  PRKACA (122440547): cAMP-dependent protein kinase catalytic subunit alpha [K04345; EC 2.7.11.11]
  ATF4 (122423084): cyclic AMP-dependent transcription factor ATF-4 [K04374]
  122444829: cyclic AMP-dependent transcription factor ATF-4 [K04374]
  ATF2 (122453548): cyclic AMP-dependent transcription factor ATF-2 isoform X1 [K04450]
  NR4A1 (122427135): nuclear receptor subfamily 4 group A member 1 [K04465]
  CAMK2D (122422042): calcium/calmodulin-dependent protein kinase type II subunit delta isoform X1 [K04515; EC 2.7.11.17]
  CAMK2B (122438529): calcium/calmodulin-dependent protein kinase type II subunit beta isoform X1 [K04515; EC 2.7.11.17]
  CAMK2A (122439705): calcium/calmodulin-dependent protein kinase type II subunit alpha isoform X1 [K04515; EC 2.7.11.17]
  CAMK2G (122446388): calcium/calmodulin-dependent protein kinase type II subunit gamma isoform X1 [K04515; EC 2.7.11.17]
  122448612: guanine nucleotide-binding protein G(s) subunit alpha isoforms short isoform X1 [K04632]
  122448614: neuroendocrine secretory protein 55 [K04632]
  122454307: uncharacterized protein LOC122454307 [K04632]
  GNAQ (122453031): guanine nucleotide-binding protein G(q) subunit alpha [K04634]
  GNA11 (122440204): guanine nucleotide-binding protein subunit alpha-11 [K04635]
  CACNA1C (122424089): voltage-dependent L-type calcium channel subunit alpha-1C isoform X1 [K04850]
  CACNA1D (122424654): voltage-dependent L-type calcium channel subunit alpha-1D isoform X1 [K04851]
  CACNA1F (122434769): voltage-dependent L-type calcium channel subunit alpha-1F isoform X1 [K04853]
  CACNA1G (122443431): voltage-dependent T-type calcium channel subunit alpha-1G isoform X1 [K04854]
  CACNA1H (122433117): voltage-dependent T-type calcium channel subunit alpha-1H isoform X1 [K04855]
  CACNA1I (122423082): voltage-dependent T-type calcium channel subunit alpha-1I isoform X1 [K04856]
  CACNA1S (122452261): voltage-dependent L-type calcium channel subunit alpha-1S [K04857]
  KCNK3 (122441971): potassium channel subfamily K member 3 [K04914]
  KCNK9 (122450842): potassium channel subfamily K member 9 [K04919]
  ITPR1 (122424343): inositol 1,4,5-trisphosphate receptor type 1 isoform X1 [K04958]
  ITPR2 (122423671): inositol 1,4,5-trisphosphate receptor type 2 isoform X1 [K04959]
  ITPR3 (122430147): inositol 1,4,5-trisphosphate receptor type 3 [K04960]
  KCNJ5 (122431339): potassium inwardly-rectifying channel subfamily J member 5 [K04999]
  122422170: pro-opiomelanocortin-like [K05228]
  POMC (122441991): pro-opiomelanocortin [K05228]
  ATP2B2 (122424754): plasma membrane calcium-transporting ATPase 2 isoform X1 [K05850; EC 7.2.2.10]
  ATP2B1 (122427749): plasma membrane calcium-transporting ATPase 1 isoform X1 [K05850; EC 7.2.2.10]
  ATP2B3 (122434337): plasma membrane calcium-transporting ATPase 3 isoform X1 [K05850; EC 7.2.2.10]
  ATP2B4 (122452370): plasma membrane calcium-transporting ATPase 4 isoform X1 [K05850; EC 7.2.2.10]
  PLCB3 (122430651): 1-phosphatidylinositol 4,5-bisphosphate phosphodiesterase beta-3 isoform X1 [K05858; EC 3.1.4.11]
  PLCB2 (122443383): 1-phosphatidylinositol 4,5-bisphosphate phosphodiesterase beta-2 isoform X1 [K05858; EC 3.1.4.11]
  PLCB1 (122448380): 1-phosphatidylinositol 4,5-bisphosphate phosphodiesterase beta-1 isoform X1 [K05858; EC 3.1.4.11]
  PLCB4 (122448381): 1-phosphatidylinositol 4,5-bisphosphate phosphodiesterase beta-4 isoform X1 [K05858; EC 3.1.4.11]
  CAMK4 (122439461): calcium/calmodulin-dependent protein kinase type IV [K05869; EC 2.7.11.17]
  CREB1 (122426833): cyclic AMP-responsive element-binding protein 1 isoform X1 [K05870]
  PRKD1 (122419812): serine/threonine-protein kinase D1 isoform X1 [K06070; EC 2.7.11.13]
  PRKD2 (122420869): serine/threonine-protein kinase D2 [K06070; EC 2.7.11.13]
  PRKD3 (122441566): serine/threonine-protein kinase D3 [K06070; EC 2.7.11.13]
  LIPE (122420167): hormone-sensitive lipase isoform X1 [K07188; EC 3.1.1.79]
  ADCY1 (122438514): adenylate cyclase type 1 [K08041; EC 4.6.1.1]
  ADCY2 (122454210): adenylate cyclase type 2 isoform X1 [K08042; EC 4.6.1.1]
  ADCY3 (122441999): adenylate cyclase type 3 [K08043; EC 4.6.1.1]
  ADCY4 (122443147): adenylate cyclase type 4 [K08044; EC 4.6.1.1]
  ADCY5 (122444643): adenylate cyclase type 5 [K08045; EC 4.6.1.1]
  ADCY6 (122427399): adenylate cyclase type 6 isoform X1 [K08046; EC 4.6.1.1]
  ADCY7 (122421548): adenylate cyclase type 7 [K08047; EC 4.6.1.1]
  ADCY8 (122451315): adenylate cyclase type 8 isoform X1 [K08048; EC 4.6.1.1]
  ADCY9 (122432769): adenylate cyclase type 9 isoform X1 [K08049; EC 4.6.1.1]
  NR4A2 (122453846): nuclear receptor subfamily 4 group A member 2 [K08558]
  CAMK1 (122424606): calcium/calmodulin-dependent protein kinase type 1 [K08794; EC 2.7.11.17]
  CAMK1D (122448362): calcium/calmodulin-dependent protein kinase type 1D isoform X1 [K08794; EC 2.7.11.17]
  CAMK1G (122452067): calcium/calmodulin-dependent protein kinase type 1G isoform X1 [K08794; EC 2.7.11.17]
  CREB5 (122438446): cyclic AMP-responsive element-binding protein 5 isoform X1 [K09047]
  CREB3L4 (122433265): cyclic AMP-responsive element-binding protein 3-like protein 4 isoform X1 [K09048]
  CREB3L2 (122438693): cyclic AMP-responsive element-binding protein 3-like protein 2 [K09048]
  CREB3L3 (122440234): cyclic AMP-responsive element-binding protein 3-like protein 3 isoform X1 [K09048]
  CREB3L1 (122449620): cyclic AMP-responsive element-binding protein 3-like protein 1 [K09048]
  CREB3 (122452823): cyclic AMP-responsive element-binding protein 3 isoform X1 [K09048]
  ATF6B (122429308): cyclic AMP-dependent transcription factor ATF-6 beta isoform X1 [K09049]
  ATF1 (122427326): activating transcription factor 1 [K09053]
  AGT (122446567): angiotensinogen [K09821]
  NPR1 (122433371): atrial natriuretic peptide receptor 1 [K12323; EC 4.6.1.2]
  NPPA (122452300): natriuretic peptides A [K12334]
  LDLR (122440398): low-density lipoprotein receptor isoform X1 [K12473]
  DAGLA (122430954): diacylglycerol lipase-alpha isoform X1 [K13806; EC 3.1.1.116]
  DAGLB (122433319): diacylglycerol lipase-beta isoform X1 [K13806; EC 3.1.1.116]
  SCARB1 (122424577): scavenger receptor class B member 1 isoform X1 [K13885]
  ORAI1 (122423849): calcium release-activated calcium channel protein 1 [K16056]
  STAR (122432483): steroidogenic acute regulatory protein, mitochondrial [K16931]
  PRKCE (122441637): protein kinase C epsilon type isoform X1 [K18050; EC 2.7.11.13]
  PDE2A (122449758): cGMP-dependent 3',5'-cyclic phosphodiesterase isoform X1 [K18283; EC 3.1.4.17]
  PRKCB (122433081): protein kinase C beta type isoform X1 [K19662; EC 2.7.11.13]
  PRKCG (122420171): protein kinase C gamma type [K19663; EC 2.7.11.13]

The pathway described above: Aldosterone synthesis and secretion - Cervus canadensis (wapiti)
KEGG pathway ccad04925
Class: Organismal Systems > Endocrine system
